# Cell wall organisation > cellulose > cellulose synthase complex (CSC) > secondary cell wall CSC > regulatory protein (TED)

Organism: Aquilegia oxysepala
Source: MapMan bin assignment (PLAZA 5.0)

Genes assigned to this bin (2):
- Aqoxy5G02188
- Aqoxy3G00817

Identifier: 21.1.1.5.1
Parent bin: Cell wall organisation > cellulose > cellulose synthase complex (CSC) > secondary cell wall CSC
